Organism: Lotus japonicus
Source: MapMan bin assignment (MapMan store resource 543)

Genes assigned to this bin (5):
lotjagi1g1v0286700 lotjagi2g1v0162800 lotjagi4g1v0001900 lotjagi5g1v0195500 lotjagi6g1v0123900_lc

MapMan bin: Protein homeostasis > proteolysis > serine-type peptidase activities > mitochondrion Clp-type protease complex > unfoldase component ClpX
Identifier: 19.4.2.8.2
Parent bin: Protein homeostasis > proteolysis > serine-type peptidase activities > mitochondrion Clp-type protease complex
